# Lysine biosynthesis - Actomonas aquatica
KEGG pathway aaqw00300
Organism: Actomonas aquatica (Prokaryotes > Bacteria > Verrucomicrobiota > Actomonas)
The steps and any description are KEGG's general ones. This genome's genes are matched to them by orthology.
Class: Metabolism > Amino acid metabolism

## Lysine biosynthesis, DAP aminotransferase pathway, aspartate => lysine (module M00527, complete in this genome)
(1) L-Aspartate => 4-Phospho-L-aspartate. ATP + L-Aspartate <=> ADP + 4-Phospho-L-aspartate (R00480, EC 2.7.2.4). Catalysed by aspartate kinase: K1X11_005915.
(2) 4-Phospho-L-aspartate => L-Aspartate 4-semialdehyde. L-Aspartate 4-semialdehyde + Orthophosphate + NADP+ <=> 4-Phospho-L-aspartate + NADPH + H+ (R02291, EC 1.2.1.11). Catalysed by aspartate-semialdehyde dehydrogenase: K1X11_003010.
(3) L-Aspartate 4-semialdehyde => (2S,4S)-4-Hydroxy-2,3,4,5-tetrahydrodipicolinate. L-Aspartate 4-semialdehyde + Pyruvate <=> (2S,4S)-4-Hydroxy-2,3,4,5-tetrahydrodipicolinate + H2O (R10147, EC 4.3.3.7). Catalysed by 4-hydroxy-tetrahydrodipicolinate synthase: dapA (K1X11_002290), K1X11_002565, K1X11_011890.
(4) (2S,4S)-4-Hydroxy-2,3,4,5-tetrahydrodipicolinate => 2,3,4,5-Tetrahydrodipicolinate. 2,3,4,5-Tetrahydrodipicolinate + NAD+ + H2O <=> (2S,4S)-4-Hydroxy-2,3,4,5-tetrahydrodipicolinate + NADH + H+ (R04198, EC 1.17.1.8). Catalysed by 4-hydroxy-tetrahydrodipicolinate reductase: dapB (K1X11_002285). Alternatively: 2,3,4,5-Tetrahydrodipicolinate + NADP+ + H2O <=> (2S,4S)-4-Hydroxy-2,3,4,5-tetrahydrodipicolinate + NADPH + H+ (R04199, EC 1.17.1.8). Catalysed by 4-hydroxy-tetrahydrodipicolinate reductase: dapB.
(5) 2,3,4,5-Tetrahydrodipicolinate <=> LL-2,6-Diaminoheptanedioate. LL-2,6-Diaminoheptanedioate + 2-Oxoglutarate <=> 2,3,4,5-Tetrahydrodipicolinate + L-Glutamate + H2O (R07613, EC 2.6.1.83). Catalysed by LL-diaminopimelate aminotransferase: K1X11_011550.
(6) LL-2,6-Diaminoheptanedioate <=> meso-2,6-Diaminoheptanedioate (R02735, EC 5.1.1.7). Catalysed by diaminopimelate epimerase: dapF (K1X11_001655).
(7) meso-2,6-Diaminoheptanedioate => L-Lysine. meso-2,6-Diaminoheptanedioate <=> L-Lysine + CO2 (R00451, EC 4.1.1.20). Catalysed by diaminopimelate decarboxylase: K1X11_020890.

## Lysine biosynthesis, succinyl-DAP pathway, aspartate => lysine (module M00016, partly present)
(1) L-Aspartate => 4-Phospho-L-aspartate. Reaction R00480 (K1X11_005915), as in step 1 of module M00527.
(2) 4-Phospho-L-aspartate => L-Aspartate 4-semialdehyde. Reaction R02291 (K1X11_003010), as in step 2 of module M00527.
(3) L-Aspartate 4-semialdehyde => (2S,4S)-4-Hydroxy-2,3,4,5-tetrahydrodipicolinate. Reaction R10147 (dapA, K1X11_002565, K1X11_011890), as in step 3 of module M00527.
(4) (2S,4S)-4-Hydroxy-2,3,4,5-tetrahydrodipicolinate => 2,3,4,5-Tetrahydrodipicolinate. Reaction R04198 (dapB), as in step 4 of module M00527. Alternatively: Reaction R04199 (dapB), as in step 4 of module M00527.
(5) 2,3,4,5-Tetrahydrodipicolinate => N-Succinyl-2-L-amino-6-oxoheptanedioate. Reaction R04365. No gene is listed for this step.
(6) N-Succinyl-2-L-amino-6-oxoheptanedioate <=> N-Succinyl-LL-2,6-diaminoheptanedioate. N-Succinyl-LL-2,6-diaminoheptanedioate + 2-Oxoglutarate <=> N-Succinyl-2-L-amino-6-oxoheptanedioate + L-Glutamate (R04475, EC 2.6.1.17). Catalysed by acetylornithine/N-succinyldiaminopimelate aminotransferase: K1X11_010165.
(7) N-Succinyl-LL-2,6-diaminoheptanedioate => LL-2,6-Diaminoheptanedioate. N-Succinyl-LL-2,6-diaminoheptanedioate + H2O <=> Succinate + LL-2,6-Diaminoheptanedioate (R02734, EC 3.5.1.18). Catalysed by succinyl-diaminopimelate desuccinylase: K1X11_013355, K1X11_015140.
(8) LL-2,6-Diaminoheptanedioate <=> meso-2,6-Diaminoheptanedioate. Reaction R02735 (dapF), as in step 6 of module M00527.
(9) meso-2,6-Diaminoheptanedioate => L-Lysine. Reaction R00451 (K1X11_020890), as in step 7 of module M00527.

## Further reactions
2-Oxoadipate <=> L-2-Aminoadipate. L-2-Aminoadipate + 2-Oxoglutarate <=> 2-Oxoadipate + L-Glutamate (R01939, EC 2.6.1.39). Catalysed by 2-aminoadipate transaminase: K1X11_004375.
meso-2,6-Diaminoheptanedioate => UDP-N-acetylmuramoyl-L-alanyl-gamma-D-glutamyl-meso-2,6-diaminopimelate. ATP + UDP-N-acetylmuramoyl-L-alanyl-D-glutamate + meso-2,6-Diaminoheptanedioate <=> ADP + Orthophosphate + UDP-N-acetylmuramoyl-L-alanyl-gamma-D-glutamyl-meso-2,6-diaminopimelate (R02788, EC 6.3.2.13). Catalysed by UDP-N-acetylmuramoyl-L-alanyl-D-glutamate--2,6-diaminopimelate ligase: K1X11_006785.
UDP-N-acetylmuramoyl-L-alanyl-gamma-D-glutamyl-meso-2,6-diaminopimelate => UDP-N-acetylmuramoyl-L-alanyl-D-glutamyl-6-carboxy-L-lysyl-D-alanyl-D-alanine. ATP + UDP-N-acetylmuramoyl-L-alanyl-gamma-D-glutamyl-meso-2,6-diaminopimelate + D-Alanyl-D-alanine <=> ADP + Orthophosphate + UDP-N-acetylmuramoyl-L-alanyl-D-glutamyl-6-carboxy-L-lysyl-D-alanyl-D-alanine (R04617, EC 6.3.2.10). Catalysed by UDP-N-acetylmuramoyl-tripeptide--D-alanyl-D-alanine ligase: murF (K1X11_006780).
L-Homoserine <=> L-Aspartate 4-semialdehyde. L-Homoserine + NAD+ <=> L-Aspartate 4-semialdehyde + NADH + H+ (R01773, EC 1.1.1.3). Catalysed by homoserine dehydrogenase: K1X11_005920.
L-Homoserine <=> L-Aspartate 4-semialdehyde. L-Homoserine + NADP+ <=> L-Aspartate 4-semialdehyde + NADPH + H+ (R01775, EC 1.1.1.3). Catalysed by homoserine dehydrogenase: K1X11_005920.

## Compounds on the reference map, across all species
Acetyl-CoA; 2-Oxoglutarate; L-Lysine; L-Aspartate; L-Homoserine; 2-Oxoadipate; L-Aspartate 4-semialdehyde; N6-(L-1,3-Dicarboxypropyl)-L-lysine; LL-2,6-Diaminoheptanedioate; meso-2,6-Diaminoheptanedioate; L-2-Aminoadipate; (R)-2-Hydroxybutane-1,2,4-tricarboxylate; 4-Phospho-L-aspartate; L-2-Amino-6-oxoheptanedioate; 2,3,4,5-Tetrahydrodipicolinate; (Z)-But-1-ene-1,2,4-tricarboxylate; L-2-Aminoadipate 6-semialdehyde; N6-Acetyl-LL-2,6-diaminoheptanedioate; N-Succinyl-LL-2,6-diaminoheptanedioate; N-Succinyl-2-L-amino-6-oxoheptanedioate; UDP-N-acetylmuramoyl-L-alanyl-gamma-D-glutamyl-meso-2,6-diaminopimelate; UDP-N-acetylmuramoyl-L-alanyl-D-glutamyl-6-carboxy-L-lysyl-D-alanyl-D-alanine; alpha-Aminoadipoyl-S-acyl enzyme; N-Acetyl-L-2-amino-6-oxopimelate; L-2-Aminoadipate adenylate; Homoisocitrate; L-Pyrrolysine; LysW-gamma-L-alpha-aminoadipate; LysW-gamma-L-alpha-aminoadipyl 6-phosphate; LysW-gamma-L-alpha-aminoadipate 6-semialdehyde; LysW-gamma-L-lysine; (2S,4S)-4-Hydroxy-2,3,4,5-tetrahydrodipicolinate; (2R,3R)-3-Methylornithine; (2R,3R)-3-Methylornithinyl-N6-lysine; (2R,3R)-3-Methylglutamyl-5-semialdehyde-N6-lysine

## Modules complete in this genome
Lysine biosynthesis, DAP aminotransferase pathway, aspartate => lysine (M00527)

## Related pathways
Glycolysis / Gluconeogenesis; Citrate cycle (TCA cycle); Alanine, aspartate and glutamate metabolism; Glycine, serine and threonine metabolism; Lysine degradation; Peptidoglycan biosynthesis; Pyruvate metabolism
